Organism: Pseudoxanthomonas suwonensis. Proteins placed by automatic annotation (unreviewed entries).

Sub-pathway: pyridoxine 5'-phosphate from D-erythrose 4-phosphate
Step 3 of 5: phosphoserine transaminase (EC 2.6.1.52). Genes: serC (WQ53_14820, A0A0E3UPH4)
  4-(phosphooxy)-L-threonine + 2-oxoglutarate = (R)-3-hydroxy-2-oxo-4-phosphooxybutanoate + L-glutamate [RHEA:16573]
  O-phospho-L-serine + 2-oxoglutarate = 3-phosphooxypyruvate + L-glutamate [RHEA:14329]
Step 4 of 5: 4-hydroxythreonine-4-phosphate dehydrogenase (EC 1.1.1.262). Genes: pdxA (WQ53_11835, A0A0E3Z4E2)
  4-(phosphooxy)-L-threonine + NAD(+) = 3-amino-2-oxopropyl phosphate + CO2 + NADH [RHEA:32275]
Step 5 of 5: pyridoxine 5'-phosphate synthase (EC 2.6.99.2). Genes: pdxJ (WQ53_08025, A0A0E3Z3F9)
  3-amino-2-oxopropyl phosphate + 1-deoxy-D-xylulose 5-phosphate = pyridoxine 5'-phosphate + phosphate + 2 H2O + H(+) [RHEA:15265]

Pathway: pyridoxine 5'-phosphate biosynthesis (cofactor biosynthesis) in Pseudoxanthomonas suwonensis.
